Organism: Methanofollis liminatans DSM 4140. Proteins placed by automatic annotation (unreviewed entries).

Sub-pathway: glycine from L-serine
Step 1 of 1: glycine hydroxymethyltransferase (EC 2.1.2.1). Genes: glyA (Metli_0602, J0S7P7)
  (6R)-5,10-methylene-5,6,7,8-tetrahydrofolate + glycine + H2O = (6S)-5,6,7,8-tetrahydrofolate + L-serine [RHEA:15481]

Pathway: glycine biosynthesis (amino-acid biosynthesis) in Methanofollis liminatans DSM 4140.
